Organism: Confluentibacter flavum. Proteins placed by automatic annotation (unreviewed entries).

Sub-pathway: N-formimidoyl-L-glutamate from L-histidine
Step 1 of 3: histidine ammonia-lyase (EC 4.3.1.3). Genes: hutH (CSW08_05850, A0A2N3HLX0)
  L-histidine = trans-urocanate + NH4(+) [RHEA:21232]
Step 2 of 3: urocanate hydratase (EC 4.2.1.49). Genes: CSW08_05845 (A0A2N3HLU8)
  4-imidazolone-5-propanoate = trans-urocanate + H2O [RHEA:13101]
Step 3 of 3: imidazolonepropionase (EC 3.5.2.7). Genes: hutI (CSW08_05840, A0A2N3HLU7)
  4-imidazolone-5-propanoate + H2O = N-formimidoyl-L-glutamate [RHEA:23660]

Sub-pathway: L-glutamate from N-formimidoyl-L-glutamate (hydrolase route)
Step 1 of 1: formimidoylglutamase (EC 3.5.3.8). Genes: hutG (CSW08_05835, A0A2N3HM64)
  N-formimidoyl-L-glutamate + H2O = formamide + L-glutamate [RHEA:22492]

Pathway: L-histidine degradation into L-glutamate (amino-acid degradation) in Confluentibacter flavum.
